Riboflavin biosynthesis in Sedimenticola selenatireducens

Class: Cofactor biosynthesis. Proteins placed by automatic annotation (unreviewed entries).

Sub-pathway: 2-hydroxy-3-oxobutyl phosphate from D-ribulose 5-phosphate
Step 1 of 1: 3,4-dihydroxy-2-butanone-4-phosphate synthase (EC 4.1.99.12). Genes: ribB (FHP88_18030, A0A558DLQ9)
  D-ribulose 5-phosphate = (2S)-2-hydroxy-3-oxobutyl phosphate + formate + H(+) [RHEA:18457]

Sub-pathway: 5-amino-6-(D-ribitylamino)uracil from GTP
Step 2 of 4: diaminohydroxyphosphoribosylaminopyrimidine deaminase (EC 3.5.4.26); 5-amino-6-(5-phosphoribosylamino)uracil reductase (EC 1.1.1.193). Genes: ribD (FHP88_18020, A0A557RWL5)
  2,5-diamino-6-hydroxy-4-(5-phosphoribosylamino)-pyrimidine + H2O + H(+) = 5-amino-6-(5-phospho-D-ribosylamino)uracil + NH4(+) [RHEA:21868]
  5-amino-6-(5-phospho-D-ribitylamino)uracil + NADP(+) = 5-amino-6-(5-phospho-D-ribosylamino)uracil + NADPH + H(+) [RHEA:17845]

Sub-pathway: riboflavin from 2-hydroxy-3-oxobutyl phosphate and 5-amino-6-(D-ribitylamino)uracil
Step 1 of 2: 6,7-dimethyl-8-ribityllumazine synthase (EC 2.5.1.78). Genes: ribE (FHP88_18035, A0A558DLN8)
  (2S)-2-hydroxy-3-oxobutyl phosphate + 5-amino-6-(D-ribitylamino)uracil = 6,7-dimethyl-8-(1-D-ribityl)lumazine + phosphate + 2 H2O + H(+) [RHEA:26152]
